A KEGG organism pathway
Organism: Mesocricetus auratus (golden hamster) (Eukaryotes > Animals > Mammals > Rodents)
Genes are placed on KEGG's reference pathway by orthology. The organism may not use every step.

Reaction sequence 1:
1. L-Ornithine <=> L-Glutamate 5-semialdehyde. L-Ornithine + 2-Oxoglutarate <=> L-Glutamate 5-semialdehyde + L-Glutamate (R00667, EC 2.6.1.13). Catalysed by ornithine--oxo-acid transaminase: Oat (101835111).
2. L-Glutamate 5-semialdehyde <=> (S)-1-Pyrroline-5-carboxylate. L-Glutamate 5-semialdehyde <=> (S)-1-Pyrroline-5-carboxylate + H2O (R03314). Non-enzymatic.
3. (S)-1-Pyrroline-5-carboxylate <=> L-Proline. L-Proline + NAD+ <=> (S)-1-Pyrroline-5-carboxylate + NADH + H+ (R01248, EC 1.5.1.2). Catalysed by pyrroline-5-carboxylate reductase: Pycr2 (101832733), Pycr3 (101834947), Pycr1 (101837782). Alternatively: L-Proline + NADP+ <=> (S)-1-Pyrroline-5-carboxylate + NADPH + H+ (R01251, EC 1.5.1.2). Catalysed by pyrroline-5-carboxylate reductase: Pycr2, Pycr3, Pycr1.
4. L-Proline => (S)-1-Pyrroline-5-carboxylate. L-Proline + Quinone <=> (S)-1-Pyrroline-5-carboxylate + Hydroquinone (R01253, EC 1.5.5.2). Catalysed by proline dehydrogenase: Prodh (101838336).

Reaction sequence 2:
1. L-Arginine <=> Guanidinoacetate. L-Arginine + Glycine <=> L-Ornithine + Guanidinoacetate (R00565, EC 2.1.4.1). Catalysed by glycine amidinotransferase: Gatm (101822558).
2. Guanidinoacetate => Creatine. S-Adenosyl-L-methionine + Guanidinoacetate <=> S-Adenosyl-L-homocysteine + Creatine (R01883, EC 2.1.1.2). Catalysed by guanidinoacetate N-methyltransferase: Gamt (101833877).
3. Creatine => Phosphocreatine. ATP + Creatine <=> ADP + Phosphocreatine (R01881, EC 2.7.3.2). Catalysed by creatine kinase: Ckmt2 (101829397), Ckb (101829595), Ckmt1a (101839809); creatine kinase M-type: Ckm (101836331).
4. Phosphocreatine => Creatinine. Phosphocreatine <=> Creatinine + Orthophosphate (R07420). Non-enzymatic.

Reaction sequence 3:
1. L-Glutamate => L-Glutamyl 5-phosphate. ATP + L-Glutamate <=> ADP + L-Glutamyl 5-phosphate (R00239, EC 2.7.2.11). Catalysed by delta-1-pyrroline-5-carboxylate synthetase: Aldh18a1 (101828502).
2. L-Glutamyl 5-phosphate => L-Glutamate 5-semialdehyde. L-Glutamate 5-semialdehyde + Orthophosphate + NADP+ <=> L-Glutamyl 5-phosphate + NADPH + H+ (R03313, EC 1.2.1.41). Catalysed by delta-1-pyrroline-5-carboxylate synthetase: Aldh18a1.
3. L-Glutamate 5-semialdehyde <=> (S)-1-Pyrroline-5-carboxylate. L-Glutamate 5-semialdehyde <=> (S)-1-Pyrroline-5-carboxylate + H2O (R03314). Non-enzymatic.
4. (S)-1-Pyrroline-5-carboxylate <=> L-Proline. Reaction R01251 (Pycr2, Pycr3, Pycr1), as in step 3 of reaction sequence 1.

Reaction sequence 4:
1. L-Arginine => L-Ornithine. L-Arginine + H2O <=> L-Ornithine + Urea (R00551, EC 3.5.3.1). Catalysed by arginase: Arg1 (101825450), Arg2 (101825479).
2. L-Ornithine => Putrescine. L-Ornithine <=> Putrescine + CO2 (R00670, EC 4.1.1.17). Catalysed by ornithine decarboxylase: 101825078, Odc1 (110343690).

Reaction sequence 5 (genes listed for only part of it):
1. Putrescine => N-Acetylputrescine. Reaction R01156. No gene is listed for this step.
2. N-Acetylputrescine => N4-Acetylaminobutanal. N-Acetylputrescine + H2O + Oxygen <=> N4-Acetylaminobutanal + Ammonia + Hydrogen peroxide (R04025, EC 1.4.3.4). Catalysed by monoamine oxidase: Maob (101825598), Maoa (101825859).
3. N4-Acetylaminobutanal => 4-Acetamidobutanoate. N4-Acetylaminobutanal + NAD+ + H2O <=> 4-Acetamidobutanoate + NADH + H+ (R05050, EC 1.2.1.3). Catalysed by aldehyde dehydrogenase (NAD+): Aldh3a2 (101827997), Aldh2 (101831877), Aldh1b1 (101842889); aldehyde dehydrogenase family 9 member A1: Aldh9a1 (101838319); aldehyde dehydrogenase family 7 member A1: Aldh7a1 (101822560).
4. 4-Acetamidobutanoate => 4-Aminobutanoate. Reaction R01987. No gene is listed for this step.

Reaction sequence 6 (genes listed for only part of it):
1. L-Arginine => Agmatine. L-Arginine <=> Agmatine + CO2 (R00566, EC 4.1.1.19). Catalysed by arginine decarboxylase: Azin2 (101830459).
2. Agmatine => Putrescine. Reaction R01157. No gene is listed for this step.
3. New starting compound: S-Adenosyl-L-methionine => S-Adenosylmethioninamine. S-Adenosyl-L-methionine + H+ <=> S-Adenosylmethioninamine + CO2 (R00178, EC 4.1.1.50). Catalysed by S-adenosylmethionine decarboxylase: 101830342, Amd1 (101832367).
4. S-Adenosylmethioninamine + Putrescine => Spermidine. S-Adenosylmethioninamine + Putrescine <=> 5'-Methylthioadenosine + Spermidine (R01920, EC 2.5.1.16). Catalysed by spermidine synthase: Srm (101834750).

Further reactions:
L-Glutamate 5-semialdehyde => L-Glutamate. L-Glutamate 5-semialdehyde + NADP+ + H2O <=> L-Glutamate + NADPH + H+ (R13148, EC 1.2.1.88). Catalysed by 1-pyrroline-5-carboxylate dehydrogenase: Aldh4a1 (101837723).
L-Arginine => N(omega)-Hydroxyarginine. L-Arginine + Oxygen + NADPH + H+ <=> N(omega)-Hydroxyarginine + NADP+ + H2O (R00558, EC 1.14.13.39). Catalysed by nitric-oxide synthase, brain: Nos1 (101830457); nitric-oxide synthase, inducible: Nos2 (101823656); nitric-oxide synthase, endothelial: Nos3 (101838293).
N(omega)-Hydroxyarginine => Nitric oxide. NADPH + 2 N(omega)-Hydroxyarginine + 2 Oxygen + H+ <=> NADP+ + 2 Nitric oxide + 2 L-Citrulline + 2 H2O (R00111, EC 1.14.13.39). Catalysed by nitric-oxide synthase, brain: Nos1; nitric-oxide synthase, inducible: Nos2; nitric-oxide synthase, endothelial: Nos3.
4-Guanidinobutanoate <=> 4-Aminobutanoate. 4-Guanidinobutanoate + H2O <=> 4-Aminobutanoate + Urea (R01990, EC 3.5.3.7). Catalysed by taurocyamine/4-guanidinobutanoate/3-guanidinopropanoate hydrolase: Agmat (101843966).
4-Aminobutanoate => 4-Guanidinobutanoate. L-Arginine + 4-Aminobutanoate <=> L-Ornithine + 4-Guanidinobutanoate (R01989, EC 2.1.4.1). Catalysed by glycine amidinotransferase: Gatm.
4-Aminobutanoate <=> Homocarnosine. ATP + L-Histidine + 4-Aminobutanoate <=> ADP + Orthophosphate + Homocarnosine (R01991, EC 6.3.2.11). Catalysed by carnosine synthase: Carns1 (101828407).
4-Aminobutanoate => Homocarnosine. Homocarnosine + H2O <=> 4-Aminobutanoate + L-Histidine (R01992, EC 3.4.13.18, 3.4.13.20). Catalysed by beta-Ala-His dipeptidase: Cndp1 (101843727); cytosolic nonspecific dipeptidase: Cndp2 (101843184).
Putrescine => 4-Aminobutyraldehyde. Putrescine + Oxygen + H2O <=> 4-Aminobutyraldehyde + Ammonia + Hydrogen peroxide (R01151, EC 1.4.3.22). Catalysed by diamine oxidase: 121138472.
4-Aminobutyraldehyde => 4-Aminobutanoate. 4-Aminobutyraldehyde + NADP+ + H2O <=> 4-Aminobutanoate + NADPH + H+ (R01986, EC 1.2.1.3). Catalysed by aldehyde dehydrogenase (NAD+): Aldh3a2, Aldh2, Aldh1b1; aldehyde dehydrogenase family 9 member A1: Aldh9a1; aldehyde dehydrogenase family 7 member A1: Aldh7a1.
4-Aminobutyraldehyde => 4-Aminobutanoate. 4-Aminobutyraldehyde + NAD+ + H2O <=> 4-Aminobutanoate + NADH + H+ (R02549, EC 1.2.1.3). Catalysed by aldehyde dehydrogenase (NAD+): Aldh3a2, Aldh2, Aldh1b1; aldehyde dehydrogenase family 9 member A1: Aldh9a1; aldehyde dehydrogenase family 7 member A1: Aldh7a1.
Putrescine => N-Acetylputrescine. Acetyl-CoA + Putrescine <=> CoA + N-Acetylputrescine (R01154, EC 2.3.1.57). Catalysed by diamine N-acetyltransferase: Sat1 (101832296), Sat2 (101833394).
S-Adenosylmethioninamine + Spermidine => Spermine. S-Adenosylmethioninamine + Spermidine <=> 5'-Methylthioadenosine + Spermine (R02869, EC 2.5.1.22). Catalysed by spermine synthase: Sms (101834283), 121138094.
Spermine => Spermidine. Spermine + Oxygen + H2O <=> Spermidine + 3-Aminopropanal + Hydrogen peroxide (R09076, EC 1.5.3.16). Catalysed by spermine oxidase: Smox (101827483).
L-Glutamate 5-semialdehyde => L-Glutamate. L-Glutamate 5-semialdehyde + NAD+ + H2O <=> L-Glutamate + NADH + H+ (R00245, EC 1.2.1.88). Catalysed by 1-pyrroline-5-carboxylate dehydrogenase: Aldh4a1.
(S)-1-Pyrroline-5-carboxylate => L-Glutamate. (S)-1-Pyrroline-5-carboxylate + NAD+ + 2 H2O <=> L-Glutamate + NADH + H+ (R00707, EC 1.2.1.88). Catalysed by 1-pyrroline-5-carboxylate dehydrogenase: Aldh4a1.
L-Proline => Hydroxyproline. L-Proline + 2-Oxoglutarate + Oxygen <=> Hydroxyproline + Succinate + CO2 (R01252, EC 1.14.11.2). Catalysed by prolyl 4-hydroxylase: P4ha3 (101823111), P4ha2 (101842054).
Hydroxyproline => L-1-Pyrroline-3-hydroxy-5-carboxylate. Hydroxyproline + Quinone <=> L-1-Pyrroline-3-hydroxy-5-carboxylate + Hydroquinone (R03295, EC 1.5.5.3). Catalysed by hydroxyproline dehydrogenase: Prodh2 (106022088).
L-1-Pyrroline-3-hydroxy-5-carboxylate => Hydroxyproline. Hydroxyproline + NAD+ <=> L-1-Pyrroline-3-hydroxy-5-carboxylate + NADH + H+ (R03291, EC 1.5.1.2). Catalysed by pyrroline-5-carboxylate reductase: Pycr2, Pycr3, Pycr1.
L-1-Pyrroline-3-hydroxy-5-carboxylate => Hydroxyproline. Hydroxyproline + NADP+ <=> L-1-Pyrroline-3-hydroxy-5-carboxylate + NADPH + H+ (R03293, EC 1.5.1.2). Catalysed by pyrroline-5-carboxylate reductase: Pycr2, Pycr3, Pycr1.
L-4-Hydroxyglutamate semialdehyde => L-erythro-4-Hydroxyglutamate. L-erythro-4-Hydroxyglutamate + NADH + H+ <=> L-4-Hydroxyglutamate semialdehyde + NAD+ + H2O (R05051, EC 1.2.1.88). Catalysed by 1-pyrroline-5-carboxylate dehydrogenase: Aldh4a1.
L-erythro-4-Hydroxyglutamate => (4R)-4-Hydroxy-2-oxoglutarate. L-erythro-4-Hydroxyglutamate + 2-Oxoglutarate <=> (4R)-4-Hydroxy-2-oxoglutarate + L-Glutamate (R05052, EC 2.6.1.1). Catalysed by aspartate aminotransferase, cytoplasmic: Got1l1 (101824766), Got1 (101840215); aspartate aminotransferase, mitochondrial: Got2 (101834566).
(4R)-4-Hydroxy-2-oxoglutarate => Glyoxylate + Pyruvate. (4R)-4-Hydroxy-2-oxoglutarate <=> Pyruvate + Glyoxylate (R00471, EC 4.1.3.16). Catalysed by 4-hydroxy-2-oxoglutarate aldolase: Hoga1 (101824115).
L-1-Pyrroline-3-hydroxy-5-carboxylate => L-erythro-4-Hydroxyglutamate. L-1-Pyrroline-3-hydroxy-5-carboxylate + NAD+ + 2 H2O <=> L-erythro-4-Hydroxyglutamate + NADH + H+ (R04444, EC 1.2.1.88). Catalysed by 1-pyrroline-5-carboxylate dehydrogenase: Aldh4a1.
L-1-Pyrroline-3-hydroxy-5-carboxylate => L-erythro-4-Hydroxyglutamate. L-1-Pyrroline-3-hydroxy-5-carboxylate + NADP+ + 2 H2O <=> L-erythro-4-Hydroxyglutamate + NADPH + H+ (R04445, EC 1.2.1.88). Catalysed by 1-pyrroline-5-carboxylate dehydrogenase: Aldh4a1.
D-Proline => 1-Pyrroline-2-carboxylate. D-Proline + Oxygen <=> 1-Pyrroline-2-carboxylate + Hydrogen peroxide (R02894, EC 1.4.3.3). Catalysed by D-amino-acid oxidase: Dao (101823212).
Peptide => L-Proline. Peptide + H2O <=> L-Proline + Peptide (R00135, EC 3.4.11.5). Catalysed by cytosol aminopeptidase: Lap3 (101826511).
trans-3-Hydroxy-L-proline => 1-Pyrroline-2-carboxylate. trans-3-Hydroxy-L-proline <=> 1-Pyrroline-2-carboxylate + H2O (R04374, EC 4.2.1.77). Catalysed by trans-L-3-hydroxyproline dehydratase: L3hypdh (101836204).

This pathway is Arginine and proline metabolism - Mesocricetus auratus (golden hamster).
KEGG pathway maua00330
Class: Metabolism > Amino acid metabolism

Modules complete in this genome:
Polyamine biosynthesis, arginine => ornithine => putrescine (M00134)
GABA biosynthesis, eukaryotes, putrescine => GABA (M00135)
Creatine pathway (M00047)
Proline biosynthesis, glutamate => proline (M00015)
Proline degradation, proline => glutamate (M00970)
Proline metabolism (M00972)
